Organism: Pandoraea anapnoica. Proteins placed by automatic annotation (unreviewed entries).

Other members. Genes: lspA (PAN31117_01649, A0A5E4ZTK5)

Pathway: lipoprotein biosynthesis (signal peptide cleavage) (protein modification) in Pandoraea anapnoica.
